Xanthomonas hortorum pv. vitians LM16734

Carbohydrate-active enzymes of this genome, by CAZy family (locus or protein name [GenBank protein]).
Taxonomy ID: 707209
Lineage: cellular organisms; Bacteria; Pseudomonadati; Pseudomonadota; Gammaproteobacteria; Lysobacterales; Lysobacteraceae; Xanthomonas; Xanthomonas hortorum
Glycoside Hydrolases (GH) in 97 proteins; GlycosylTransferases (GT) in 49 proteins; Polysaccharide Lyases (PL) in 9 proteins; Carbohydrate Esterases (CE) in 9 proteins; Carbohydrate-Binding Modules (CBM) in 14 proteins

GH1 (1): XHV734_4410 [QNM63115.1]
GH2 (5): XHV734_1407 [QNM60229.1]; XHV734_0938 [QNM59773.1]; XHV734_1202 [QNM60027.1]; XHV734_4929 [QNM63615.1]; XHV734_3434 [QNM62170.1]
GH3 (9): XHV734_1451 (NagZ) [QNM60271.1]; XHV734_0416 [QNM59267.1]; XHV734_4915 [QNM63602.1]; XHV734_4574 (BglX) [QNM63273.1]; XHV734_1642 [QNM60453.1]; XHV734_3626 [QNM62351.1]; XHV734_2825 (CelD) [QNM61578.1]; XHV734_1741 [QNM60548.1]; XHV734_3436 [QNM62172.1]
GH4 (1): XHV734_3441 [QNM62177.1]
GH5 (5): XHV734_0035 [QNM58901.1]; XHV734_0033 [QNM58899.1]; XHV734_0034 [QNM58900.1]; XHV734_0031 [QNM58897.1]; XHV734_2822 [QNM61575.1]
GH5+CBM2 (1): XHV734_0826 (EngxcA) [QNM59664.1]
GH5+CBM63 (1): XHV734_0808 (fragment) [QNM59646.1]
GH9 (1): XHV734_1933 [QNM60728.1]
GH10 (3): XHV734_4931 [QNM63617.1]; XHV734_4928 (fragment) [QNM63614.1]; XHV734_4927 (fragment) [QNM63613.1]
GH12 (2): XHV734_0981 [QNM59814.1]; XHV734_0980 [QNM59813.1]
GH13 (4): XHV734_1015 [QNM59845.1]; XHV734_0203 [QNM59062.1]; XHV734_0535 [QNM59383.1]; XHV734_0202 [QNM59061.1]
GH15 (2): XHV734_1273 [QNM60097.1]; XHV734_4770 [QNM63461.1]
GH18 (1): XHV734_3431 [QNM62167.1]
GH19 (1): XHV734_3793 [QNM62508.1]
GH20 (1): XHV734_3433 [QNM62169.1]
GH23 (3): XHV734_0950 [QNM59785.1]; XHV734_2043 [QNM60833.1]; XHV734_1750 [QNM60555.1]
GH23+CBM50 (1): XHV734_3764 [QNM62482.1]
GH28 (2): XHV734_0889 [QNM59724.1]; XHV734_2167 (PglA) [QNM60954.1]
GH29 (1): XHV734_3430 [QNM62166.1]
GH29+CBM32 (1): XHV734_1397 [QNM60219.1]
GH30 (1): XHV734_3639 [QNM62364.1]
GH31 (1): XHV734_2845 [QNM61598.1]
GH33 (1): XHV734_3459 [QNM62194.1]
GH35 (4): XHV734_3444 (BgA) [QNM62180.1]; XHV734_1907 [QNM60702.1]; XHV734_3438 [QNM62174.1]; XHV734_2846 [QNM61599.1]
GH37 (1): XHV734_0815 (TreA) [QNM59653.1]
GH39 (1): XHV734_4744 [QNM63435.1]
GH43 (3): XHV734_0814 (AbnA) [QNM59652.1]; XHV734_1918 [QNM60713.1]; XHV734_4935 (XsA) [QNM63621.1]
GH43+CBM91 (2): XHV734_0219 [QNM59078.1]; XHV734_4914 [QNM63601.1]
GH51 (1): XHV734_3507 (AbF) [QNM62239.1]
GH53 (2): XHV734_0746 [QNM59585.1]; XHV734_1408 (GanB) [QNM60230.1]
GH67 (1): XHV734_4911 (Gla67A) [QNM63598.1]
GH73 (1): XHV734_2598 [QNM61361.1]
GH74 (1): XHV734_2848 [QNM61601.1]
GH77 (1): XHV734_0534 [QNM59382.1]
GH84 (1): XHV734_4634 [QNM63328.1]
GH89 (1): XHV734_0939 [QNM59774.1]
GH92 (4): XHV734_1034 [QNM59864.1]; XHV734_5055 [QNM63726.1]; XHV734_3636 [QNM62361.1]; XHV734_3443 [QNM62179.1]
GH94 (1): XHV734_4876 [QNM63563.1]
GH95 (1): XHV734_2844 [QNM61597.1]
GH97 (1): XHV734_1201 [QNM60026.1]
GH103 (2): XHV734_0890 (MltB) [QNM59725.1]; XHV734_4969 [QNM63650.1]
GH113 (1): XHV734_4162 [QNM62871.1]
GH121 (1): XHV734_1917 [QNM60712.1]
GH125 (1): XHV734_3442 [QNM62178.1]
GH144 (1): XHV734_2233 [QNM61018.1]
GH146 (1): XHV734_1921 [QNM60716.1]
GH186 (1): XHV734_4957 (OpgD) [QNM63643.1]
GHnc (5): XHV734_0633 (IpgF) [QNM59475.1]; XHV734_1830 (VirB) [QNM60632.1]; XHV734_2394 [QNM61171.1]; XHV734_3700 (MltG) [QNM62424.1]; XHV734_0891 (RlpA) [QNM59726.1]
GT1 (2): XHV734_4627 [QNM63321.1]; XHV734_1873 [QNM60671.1]
GT2 (11): XHV734_0831 (OpgH) [QNM59669.1]; XHV734_1871 [QNM60669.1]; XHV734_4166 [QNM62875.1]; XHV734_4237 [QNM62946.1]; XHV734_4776 [QNM63467.1]; XHV734_4496 [QNM63197.1]; XHV734_4616 [QNM63310.1]; XHV734_4381 [QNM63086.1]; XHV734_3405 [QNM62142.1]; XHV734_2936 [QNM61685.1]; XHV734_4164 [QNM62873.1]
GT2+GT2+GT4 (1): XHV734_2623 [QNM61386.1]
GT2+GTnc (1): XHV734_3482 [QNM62217.1]
GT4 (8): XHV734_1037 [QNM59866.1]; XHV734_3844 [QNM62557.1]; XHV734_2930 [QNM61679.1]; XHV734_4245 [QNM62954.1]; XHV734_4249 [QNM62958.1]; XHV734_1859 (GumH) [QNM60659.1]; XHV734_4408 [QNM63113.1]; XHV734_2929 [QNM61678.1]
GT5 (1): XHV734_0531 (GlgA) [QNM59379.1]
GT9 (1): XHV734_3757 [QNM62475.1]
GT19 (1): XHV734_1597 (LpxB) [QNM60410.1]
GT20 (1): XHV734_1272 (OtsA) [QNM60096.1]
GT25 (1): XHV734_0274 [QNM59130.1]
GT26 (1): XHV734_1864 (GumM) [QNM60664.1]
GT28 (1): XHV734_4118 (MurG) [QNM62827.1]
GT30 (1): XHV734_1040 (WaaA) [QNM59869.1]
GT32 (1): XHV734_1938 [QNM60733.1]
GT41 (1): XHV734_3946 [QNM62657.1]
GT51 (4): XHV734_1130 (MrcA) [QNM59956.1]; XHV734_3406 (MtgA) [QNM62143.1]; XHV734_3481 [QNM62216.1]; XHV734_3677 (PbpC) [QNM62402.1]
GT70 (1): XHV734_1862 (GumK) [QNM60662.1]
GT84+GH189+GH94 (1): XHV734_0050 [QNM58916.1]
GT94 (1): XHV734_1860 (GumI) [QNM60660.1]
GT119 (2): XHV734_4119 (FtsW) [QNM62828.1]; XHV734_0888 (MrdB) [QNM59723.1]
GT121 (2): XHV734_4497 [QNM63198.1]; XHV734_1038 [QNM59867.1]
GTnc (3): XHV734_0964 [QNM59799.1]; XHV734_4179 [QNM62888.1]; XHV734_2504 [QNM61270.1]
PL1 (4): XHV734_2170 (fragment) [QNM60957.1]; XHV734_2120 (PeL) [QNM60907.1]; XHV734_4208 [QNM62917.1]; XHV734_4206 (fragment) [QNM62915.1]
PL3 (1): XHV734_0610 [QNM59453.1]
PL4 (1): XHV734_0982 [QNM59815.1]
PL9 (2): XHV734_0128 [QNM58991.1]; XHV734_p0058 (fragment) [QNM63823.1]
PL10 (1): XHV734_0159 [QNM59022.1]
CE4 (1): XHV734_0370 [QNM59225.1]
CE4+GH153 (1): XHV734_2773 [QNM61529.1]
CE8 (1): XHV734_0158 [QNM59021.1]
CE9 (1): XHV734_0945 (AgaaII) [QNM59780.1]
CE11 (1): XHV734_4112 (LpxC) [QNM62821.1]
CE12 (2): XHV734_0225 [QNM59084.1]; XHV734_0211 [QNM59070.1]
CE20 (2): XHV734_2847 [QNM61600.1]; XHV734_4912 [QNM63599.1]
CBM48+GH13 (5): XHV734_0533 (TreZ) [QNM59381.1]; XHV734_0532 (GlgB) [QNM59380.1]; XHV734_0537 (GlgX) [QNM59385.1]; XHV734_1237 (GlgX) [QNM60061.1]; XHV734_0204 (GlgB) [QNM59063.1]
CBM50 (3): XHV734_4544 [QNM63244.1]; XHV734_2894 [QNM61644.1]; XHV734_4502 [QNM63203.1]